EMBL GEMs Tumebacillus flagellatus GST4: Citric Acid Cycle
Organism: Tumebacillus flagellatus GST4
10 reactions and 15 genes.
The model file names no subsystems; reactions are grouped by the subsystem or pathway that their identifiers have in BiGG, VMH, KEGG or MetaCyc, so a group may be only a fragment of its pathway.

1. Fumarase (FUM), EC 4.2.1.2
   Fumarate + H2O <-> L-Malate  (cytosol)
   Genes: WP_038084587.1 or WP_038086455.1

2. Malate dehydrogenase (MDH), EC 1.1.1.37
   L-Malate + Nicotinamide adenine dinucleotide <-> H+ + Nicotinamide adenine dinucleotide - reduced + Oxaloacetate  (cytosol)
   Genes: WP_038086858.1 or WP_038091337.1

3. Citrate synthase (CS), EC 2.3.3.3
   Acetyl-CoA + H2O + Oxaloacetate -> Citrate + Coenzyme A + H+  (cytosol)
   Genes: WP_038091315.1 or WP_038094194.1

4. Aconitase (ACONT), EC 4.2.1.3
   Citrate <-> Isocitrate  (cytosol)
   Genes: WP_038088582.1

5. Aconitase (half-reaction B, Isocitrate hydro-lyase) (ACONTb), EC 4.2.1.3
   Cis-Aconitate + H2O <-> Isocitrate  (cytosol)
   Genes: WP_038088582.1

6. Isocitrate dehydrogenase (NADP) (ICDHyr), EC 1.1.1.42
   Isocitrate + Nicotinamide adenine dinucleotide phosphate <-> 2-Oxoglutarate + CO2 + Nicotinamide adenine dinucleotide phosphate - reduced  (cytosol)
   Genes: WP_038088585.1 or WP_038091339.1

7. Aconitase (half-reaction A, Citrate hydro-lyase) (ACONTa), EC 4.2.1.3
   Citrate <-> Cis-Aconitate + H2O  (cytosol)
   Genes: WP_038088582.1

8. Malate dehydrogenase (ubiquinone 8 as acceptor) (MDH2)
   L-Malate + Ubiquinone-8 -> Oxaloacetate + Ubiquinol-8  (cytosol)
   Genes: WP_038086438.1

9. Succinate dehydrogenase (SUCD1), EC 1.3.5.1
   Flavin adenine dinucleotide reduced + Fumarate -> Flavin adenine dinucleotide oxidized + Succinate  (cytosol)
   Genes: WP_038083168.1 and WP_038083170.1 and WP_038083646.1

10. Succinyl-CoA synthetase (ADP-forming) (SUCOAS), EC 6.2.1.5
   ATP + Coenzyme A + Succinate <-> ADP + Phosphate + Succinyl-CoA  (cytosol)
   Genes: WP_038088805.1 and WP_038088808.1

Genes: WP_038088582.1, WP_038091315.1, WP_038094194.1, WP_038084587.1, WP_038086455.1, WP_038088585.1, WP_038091339.1, WP_038086858.1, WP_038091337.1, WP_038086438.1, WP_038083168.1, WP_038083170.1, WP_038083646.1, WP_038088805.1, WP_038088808.1